# RNA biosynthesis > RNA polymerase II-dependent transcription > transcription co-activation > SAGA complex > SPT recruitment module > component HAF/TAF1

Organism: Amborella trichopoda
Source: MapMan bin assignment (PLAZA 5.0)

Genes assigned to this bin (1):
- ATR1120G087

Identifier: 15.3.4.3.3.4
Parent bin: RNA biosynthesis > RNA polymerase II-dependent transcription > transcription co-activation > SAGA complex > SPT recruitment module
